L-arginine biosynthesis in Spiribacter aquaticus

Class: Amino-acid biosynthesis. Proteins placed by automatic annotation (unreviewed entries).

Sub-pathway: N(2)-acetyl-L-ornithine from L-glutamate
Step 1 of 4: amino-acid N-acetyltransferase (EC 2.3.1.1). Genes: argA (FPL11_00760, A0A557RMB1)
  L-glutamate + acetyl-CoA = N-acetyl-L-glutamate + CoA + H(+) [RHEA:24292]
Step 1 of 4: amino-acid N-acetyltransferase (EC 2.3.1.1); glutamate N-acetyltransferase (EC 2.3.1.35). Genes: argJ (FPL11_07370, A0A557RH22)
  L-glutamate + acetyl-CoA = N-acetyl-L-glutamate + CoA + H(+) [RHEA:24292]
  N(2)-acetyl-L-ornithine + L-glutamate = N-acetyl-L-glutamate + L-ornithine [RHEA:15349]
Step 2 of 4: acetylglutamate kinase (EC 2.7.2.8). Genes: argB (FPL11_02160, A0A557RMW0)
  N-acetyl-L-glutamate + ATP = N-acetyl-L-glutamyl 5-phosphate + ADP [RHEA:14629]
Step 3 of 4: N-acetyl-gamma-glutamyl-phosphate reductase (EC 1.2.1.38). Genes: argC (FPL11_00165, A0A557RM00)
  N-acetyl-L-glutamate 5-semialdehyde + phosphate + NADP(+) = N-acetyl-L-glutamyl 5-phosphate + NADPH + H(+) [RHEA:21588]
Step 4 of 4: acetylornithine transaminase (EC 2.6.1.11). Genes: argD (FPL11_07570, A0A557RI48)
  N(2)-acetyl-L-ornithine + 2-oxoglutarate = N-acetyl-L-glutamate 5-semialdehyde + L-glutamate [RHEA:18049]

Sub-pathway: carbamoyl phosphate from bicarbonate
Step 1 of 1: carbamoyl-phosphate synthase (glutamine-hydrolyzing) (EC 6.3.5.5). Genes: carA (FPL11_05095, A0A557RJW7)
  hydrogencarbonate + L-glutamine + 2 ATP + H2O = carbamoyl phosphate + L-glutamate + 2 ADP + phosphate + 2 H(+) [RHEA:18633]
  L-glutamine + H2O = L-glutamate + NH4(+) [RHEA:15889]
Step 1 of 1: carbamoyl-phosphate synthase (glutamine-hydrolyzing) (EC 6.3.5.5); carbamoyl-phosphate synthase (ammonia) (EC 6.3.4.16). Genes: carB (FPL11_05090, A0A557RJY4)
  hydrogencarbonate + L-glutamine + 2 ATP + H2O = carbamoyl phosphate + L-glutamate + 2 ADP + phosphate + 2 H(+) [RHEA:18633]
  hydrogencarbonate + NH4(+) + 2 ATP = carbamoyl phosphate + 2 ADP + phosphate + 2 H(+) [RHEA:18029]

Sub-pathway: L-arginine from L-ornithine and carbamoyl phosphate
Step 2 of 3: argininosuccinate synthase (EC 6.3.4.5). Genes: argG (FPL11_05835, A0A557RK97)
  L-citrulline + L-aspartate + ATP = 2-(N(omega)-L-arginino)succinate + AMP + diphosphate + H(+) [RHEA:10932]
Step 3 of 3: argininosuccinate lyase (EC 4.3.2.1). Genes: argH (FPL11_01170, A0A557RMC6)
  2-(N(omega)-L-arginino)succinate = fumarate + L-arginine [RHEA:24020]
